Organism: Cardamine hirsuta
Source: MapMan bin assignment (PLAZA 5.0)

Genes assigned to this bin (1):
- CARHR258790

MapMan bin: Protein biosynthesis > mRNA quality control > NGD No-Go Decay > Ribosome-associated Quality Control (RQC) complex > component RQC2
Identifier: 17.3.3.2.3
Parent bin: Protein biosynthesis > mRNA quality control > NGD No-Go Decay > Ribosome-associated Quality Control (RQC) complex
